MapMan bin: Coenzyme metabolism > tetrahydrofolate metabolism > tetrahydrofolate (THF) interconversions > 5,10-methenyl-THF synthetase
Species: Lactuca sativa
Database: MapMan bin assignment (PLAZA 5.0)
Identifier: 7.5.7.3
Parent bin: Coenzyme metabolism > tetrahydrofolate metabolism > tetrahydrofolate (THF) interconversions

Genes assigned to this bin (1):
- Lsat_1_v5_gn_1_5280
